Pathway: Base excision repair - Wallemia mellicola
KEGG pathway wse03410
Organism: Wallemia mellicola (Eukaryotes > Fungi > Basidiomycetes > Wallemiomycetes)
The steps and any description are KEGG's general ones. This genome's genes are matched to them by orthology.
Only part of this genome's gene assignments is listed here.
Class: Genetic Information Processing > Replication and repair

Base excision repair (BER) is the predominant DNA damage repair pathway for the processing of small base lesions, derived from oxidation and alkylation damages. BER is normally defined as DNA repair initiated by lesion-specific DNA glycosylases and completed by either of the two sub-pathways: short-patch BER where only one nucleotide is replaced and long-patch BER where 2-13 nucleotides are replaced. Each sub-pathway of BER relies on the formation of protein complexes that assemble at the site of the DNA lesion and facilitate repair in a coordinated fashion. This process of complex formation appears to provide an increase in specificity and efficiency to the BER pathway, thereby facilitating the maintenance of genome integrity by preventing the accumulation of highly toxic repair intermediates.

Genes:
* WALSEDRAFT_30809: DNA glycosylase [K01247; EC 3.2.2.21]
* WALSEDRAFT_40503: putative DNA polymerase epsilon catalytic subunit A [K02324; EC 2.7.7.7]
* WALSEDRAFT_54005: hypothetical protein [K02325; EC 2.7.7.7]
* WALSEDRAFT_60302: histone-fold-containing protein [K02326; EC 2.7.7.7]
* WALSEDRAFT_40048: putative delta DNA polymerase [K02327; EC 2.7.7.7]
* WALSEDRAFT_57598: hypothetical protein [K02328]
* WALSEDRAFT_16207: hypothetical protein [K02332; EC 2.7.7.7]
* WALSEDRAFT_56082: histone-fold-containing protein [K03506; EC 2.7.7.7]
* WALSEDRAFT_21797: uracil-DNA glycosylase [K03648; EC 3.2.2.27]
* WALSEDRAFT_47162: DNA glycosylase [K03660; EC 3.2.2.-, 4.2.99.18]
* WALSEDRAFT_41971: PIN domain-like protein [K04799; EC 3.1.-.-]
* WALSEDRAFT_61641: proliferating cell nuclear antigen [K04802]
* WALSEDRAFT_58584: PNK3P-domain-containing protein [K08073; EC 3.1.3.32, 2.7.1.78]
* WALSEDRAFT_22184: ATP-dependent DNA ligase [K10747; EC 6.5.1.1, 6.5.1.6, 6.5.1.7]
* WALSEDRAFT_17366: DNA replication factor C, large subunit [K10754]
* WALSEDRAFT_59583: P-loop containing nucleoside triphosphate hydrolase protein [K10755]
* WALSEDRAFT_67493: P-loop containing nucleoside triphosphate hydrolase protein [K10755]
* WALSEDRAFT_27657: DNA clamp loader [K10756]
* WALSEDRAFT_34503: P-loop containing nucleoside triphosphate hydrolase protein [K10756]
* WALSEDRAFT_51169: DNase I-like protein [K10771; EC 3.1.11.2]
* WALSEDRAFT_63512: DNase I-like protein [K10771; EC 3.1.11.2]
* WALSEDRAFT_59847: DNA glycosylase [K10773; EC 3.2.2.-, 4.2.99.18]
* WALSEDRAFT_33207: phospholipase D/nuclease [K10862; EC 3.1.4.-]
* WALSEDRAFT_70138: hypothetical protein [K10863; EC 3.6.1.70, 3.6.1.71, 3.6.1.72]
* WALSEDRAFT_47705: DNA glycosylase [K20813; EC 3.2.2.29]
